Pathway: Phenylalanine metabolism - Methanothermococcus okinawensis
KEGG pathway mok00360
Organism: Methanothermococcus okinawensis (Prokaryotes > Archaea > Methanobacteriota > Methanothermococcus)
Derived from the reference map by orthology, which does not show that the pathway is active here.
Class: Metabolism > Amino acid metabolism

[Reactions]
  Phenylpyruvate <=> L-Phenylalanine. L-Phenylalanine + 2-Oxoglutarate <=> Phenylpyruvate + L-Glutamate (R00694, EC 2.6.1.1, 2.6.1.9). Catalysed by aspartate aminotransferase: Metok_0845; histidinol-phosphate aminotransferase: Metok_0254.
